Organism: Oryza sativa Kitaake
Source: MapMan bin assignment (PLAZA 5.0)

Genes assigned to this bin (13):
OsKitaake01g050200, OsKitaake02g101900, OsKitaake02g126100, OsKitaake02g318800, OsKitaake03g306100, OsKitaake04g153600, OsKitaake05g052200, OsKitaake06g086700, OsKitaake06g112600, OsKitaake08g050200, OsKitaake08g051100, OsKitaake08g169000, OsKitaake11g193200

MapMan bin: Protein modification > phosphorylation > TKL protein kinase superfamily > protein kinase (LRR-II)
Identifier: 18.4.1.2
Parent bin: Protein modification > phosphorylation > TKL protein kinase superfamily
